Organism: Davidia involucrata
Source: MapMan bin assignment (PLAZA 5.0)

Scaffold nucleoporin (1):
Dinv39652

Scaffold nucleoporin (3):
Dinv17986, Dinv17987, Dinv17988

MapMan bin: Protein translocation > nucleus > nucleocytoplasmic transport > nuclear pore complex (NPC) > linker subcomplex
Identifier: 23.5.1.1.3
Parent bin: Protein translocation > nucleus > nucleocytoplasmic transport > nuclear pore complex (NPC)
Child terms with annotated genes: Protein translocation > nucleus > nucleocytoplasmic transport > nuclear pore complex (NPC) > linker subcomplex > scaffold nucleoporin (NUP93) (1); Protein translocation > nucleus > nucleocytoplasmic transport > nuclear pore complex (NPC) > linker subcomplex > scaffold nucleoporin (NUP88) (3)
